peptidoglycan recycling I in Fistulifera solaris
Subsystem of phaeogem Fistulifera solaris, a genome-scale metabolic model of Fistulifera solaris. It holds 4 reactions and 14 genes.

reaction | equation | compartment | EC | gene rule | PMID
2.3.1.157-RXN: Acetyl-CoA:D-glucosamine-1-phosphate N-acetyltransferase | acetyl-CoA + α-D-glucosamine 1-phosphate => N-acetyl-α-D-glucosamine 1-phosphate + CoA + H+ | cytosol | - | FisN_2Hh355 and FisN_2Lh355 | -
NAG1P-URIDYLTRANS-RXN: UDP-N-acetylglucosamine/UDP-N- acetylgalactosamine diphosphorylase | UTP + N-acetyl-α-D-glucosamine 1-phosphate + H+ => UDP-N-acetyl-α-D-glucosamine + diphosphate | cytosol | - | (FisN_1Hh620 and FisN_1Lh620) or (FisN_13Lh252 and FisN_13Hh252) or (FisN_22Hh192 and FisN_22Lh192) or (FisN_2Hh355 and FisN_2Lh355) | -
UDPNACETYLGLUCOSAMENOLPYRTRANS-RXN: Phosphoenolpyruvate:UDP-N-acetyl-D-glucosamine | UDP-N-acetyl-α-D-glucosamine + phosphoenolpyruvate => UDP-N-acetyl-α-D-glucosamine-enolpyruvate + phosphate | cytosol | - | (FisN_10Hh194 and FisN_10Lh194) or (FisN_17Lh081 and FisN_17Hh081) | -
RXN0-5226: hexosaminidase | N-acetyl-β-D-glucosamine-1,6-anhydro-N-acetyl-β-D-muramate + H2O => N-acetyl-β-D-glucosamine + 1,6-anhydro-N-acetyl-β-muramate | cytosol | - | (FisN_20Lh110) or (FisN_20Hh110) | -